Folate metabolism in Brachyspira aalborgi PC3939II
Subsystem of AGORA2 Brachyspira aalborgi PC3939II, a genome-scale metabolic model of Brachyspira aalborgi PC3939II, version 2.01. It holds 12 reactions and 8 genes.

1. 4-amino-4-deoxychorismate synthase, EC 2.6.1.85
   chorismate + L-glutamine => 4-amino-4-deoxychorismate + L-glutamate  (cytosol)
   Genes: Brachyspira_aalborgi_PC3939II__.RAST.CDS.1811

2. dihydrofolate synthase, EC 6.3.2.12
   ATP + Dihydropteroate + L-glutamate => ADP + 7,8-Dihydrofolate + H+ + phosphate  (cytosol)
   Genes: Brachyspira_aalborgi_PC3939II__.RAST.CDS.307 and Brachyspira_aalborgi_PC3939II__.RAST.CDS.307

3. dihydrofolate reductase, EC 1.5.1.3
   7,8-Dihydrofolate + NADP+ <=> Folate + NADPH  (cytosol)
   Genes: Brachyspira_aalborgi_PC3939II__.RAST.CDS.2361

4. Dihydrofolate Reductase, EC 1.5.1.3
   7,8-Dihydrofolate + H+ + NADPH <=> NADP+ + 5,6,7,8-Tetrahydrofolate  (cytosol)
   Genes: Brachyspira_aalborgi_PC3939II__.RAST.CDS.2361

5. TetrahydrofolateL-glutamate gamma-ligase (ADP-forming), EC 6.3.2.17
   ATP + L-glutamate + 5,6,7,8-Tetrahydrofolate => ADP + H+ + phosphate + Tetrahydrofolyl-[Glu](2)  (cytosol)
   Genes: Brachyspira_aalborgi_PC3939II__.RAST.CDS.307 and Brachyspira_aalborgi_PC3939II__.RAST.CDS.307

6. Formate-Tetrahydrofolate Ligase, EC 6.3.2.17
   ATP + Formate + 5,6,7,8-Tetrahydrofolate => 10-Formyltetrahydrofolate + ADP + phosphate  (cytosol)
   Genes: Brachyspira_aalborgi_PC3939II__.RAST.CDS.1665

7. Folylpolyglutamate Synthetase (10Fthf), EC 6.3.2.17
   10-Formyltetrahydrofolate + ATP + 4 L-glutamate => 10-formyltetrahydrofolate-[Glu](5) + ADP + 3 H2O + H+ + phosphate  (cytosol)
   Genes: Brachyspira_aalborgi_PC3939II__.RAST.CDS.307 and Brachyspira_aalborgi_PC3939II__.RAST.CDS.307

8. Methenyltetrahydrofolate Cyclohydrolase, EC 3.5.4.9
   H2O + 5,10-Methenyltetrahydrofolate <=> 10-Formyltetrahydrofolate + H+  (cytosol)
   Genes: Brachyspira_aalborgi_PC3939II__.RAST.CDS.1665 or (Brachyspira_aalborgi_PC3939II__.RAST.CDS.1539 and Brachyspira_aalborgi_PC3939II__.RAST.CDS.1539)

9. Formiminotetrahydrofolate Cyclodeaminase (Ec 4.3.1.4), EC 3.2.1.18
   5-Formiminotetrahydrofolate + 2 H+ <=> 5,10-Methenyltetrahydrofolate + Ammonium  (cytosol)
   Genes: Brachyspira_aalborgi_PC3939II__.RAST.CDS.917

10. Methylenetetrahydrofolate Dehydrogenase (NADP), EC 1.5.1.5
   5,10-Methylenetetrahydrofolate + NADP+ <=> 5,10-Methenyltetrahydrofolate + NADPH  (cytosol)
   Genes: Brachyspira_aalborgi_PC3939II__.RAST.CDS.1539 and Brachyspira_aalborgi_PC3939II__.RAST.CDS.1539

11. 5-Formethyltetrahydrofolate Cyclo-Ligase, EC 6.3.3.2
   5-formyltetrahydrofolate(2-) + ATP => ADP + 5,10-Methenyltetrahydrofolate + phosphate  (cytosol)
   Genes: Brachyspira_aalborgi_PC3939II__.RAST.CDS.1438

12. methylenetetrahydrofolate reductase NADPH2, EC 1.5.1.20
   5-Methyltetrahydrofolate + NADP+ <=> 2 H+ + 5,10-Methylenetetrahydrofolate + NADPH  (cytosol)
   Genes: Brachyspira_aalborgi_PC3939II__.RAST.CDS.1143